(R)-pantothenate biosynthesis in Flammeovirga aprica JL-4

Class: Cofactor biosynthesis. Proteins placed by automatic annotation (unreviewed entries).

Sub-pathway: (R)-pantoate from 3-methyl-2-oxobutanoate
Step 1 of 2: 3-methyl-2-oxobutanoate hydroxymethyltransferase (EC 2.1.2.11). Genes: panB (HHU12_07915, A0A7X9P1V3)
  (6R)-5,10-methylene-5,6,7,8-tetrahydrofolate + 3-methyl-2-oxobutanoate + H2O = 2-dehydropantoate + (6S)-5,6,7,8-tetrahydrofolate [RHEA:11824]

Sub-pathway: beta-alanine from L-aspartate
Step 1 of 1: aspartate 1-decarboxylase (EC 4.1.1.11). Genes: panD (HHU12_05725, A0A7X9RR48)
  L-aspartate + H(+) = beta-alanine + CO2 [RHEA:19497]

Sub-pathway: (R)-pantothenate from (R)-pantoate and beta-alanine
Step 1 of 1: pantoate--beta-alanine ligase (AMP-forming) (EC 6.3.2.1). Genes: panC (HHU12_22825, A0A7X9XBK3)
  (R)-pantoate + beta-alanine + ATP = (R)-pantothenate + AMP + diphosphate + H(+) [RHEA:10912]
